# Protein biosynthesis > ribosome biogenesis > large ribosomal subunit (LSU) > LSU processome > pre-60S ribosomal subunit nuclear assembly > assembly factor (RPF1)

Organism: Physcomitrium patens
Source: MapMan bin assignment (PLAZA 5.0)

Genes assigned to this bin (1):
- LOC112285140 (uncharacterized LOC112285140)

Identifier: 17.1.2.2.1.4
Parent bin: Protein biosynthesis > ribosome biogenesis > large ribosomal subunit (LSU) > LSU processome > pre-60S ribosomal subunit nuclear assembly
